A KEGG organism pathway
Organism: Bacillus velezensis YAU B9601-Y2 (Prokaryotes > Bacteria > Bacilli > Bacillus)
The steps and any description are KEGG's general ones. This genome's genes are matched to them by orthology.

## Reaction sequence 1
1. 5-Phospho-alpha-D-ribose 1-diphosphate <=> 1-(5-Phospho-D-ribosyl)-ATP. 1-(5-Phospho-D-ribosyl)-ATP + Diphosphate <=> ATP + 5-Phospho-alpha-D-ribose 1-diphosphate (R01071, EC 2.4.2.17). Catalysed by ATP phosphoribosyltransferase: hisG (MUS_3831); ATP phosphoribosyltransferase regulatory subunit: hisZ (MUS_3832).
2. 1-(5-Phospho-D-ribosyl)-ATP => Phosphoribosyl-AMP. 1-(5-Phospho-D-ribosyl)-ATP + H2O <=> Phosphoribosyl-AMP + Diphosphate (R04035, EC 3.6.1.31). Catalysed by phosphoribosyl-AMP cyclohydrolase / phosphoribosyl-ATP pyrophosphohydrolase: hisI (MUS_3825).
3. Phosphoribosyl-AMP => 5-(5-Phospho-D-ribosylaminoformimino)-1-(5-phosphoribosyl)-imidazole-4-carboxamide. Phosphoribosyl-AMP + H2O <=> 5-(5-Phospho-D-ribosylaminoformimino)-1-(5-phosphoribosyl)-imidazole-4-carboxamide (R04037, EC 3.5.4.19). Catalysed by phosphoribosyl-AMP cyclohydrolase / phosphoribosyl-ATP pyrophosphohydrolase: hisI.
4. 5-(5-Phospho-D-ribosylaminoformimino)-1-(5-phosphoribosyl)-imidazole-4-carboxamide <=> N-(5'-Phospho-D-1'-ribulosylformimino)-5-amino-1-(5''-phospho-D-ribosyl)-4-imidazolecarboxamide (R04640, EC 5.3.1.16). Catalysed by phosphoribosylformimino-5-aminoimidazole carboxamide ribotide isomerase: hisA (MUS_3827).
5. N-(5'-Phospho-D-1'-ribulosylformimino)-5-amino-1-(5''-phospho-D-ribosyl)-4-imidazolecarboxamide => D-erythro-1-(Imidazol-4-yl)glycerol 3-phosphate. N-(5'-Phospho-D-1'-ribulosylformimino)-5-amino-1-(5''-phospho-D-ribosyl)-4-imidazolecarboxamide + L-Glutamine <=> D-erythro-1-(Imidazol-4-yl)glycerol 3-phosphate + 1-(5'-Phosphoribosyl)-5-amino-4-imidazolecarboxamide + L-Glutamate (R04558, EC 4.3.2.10). Catalysed by imidazole glycerol-phosphate synthase subunit HisF: hisF (MUS_3826); imidazole glycerol-phosphate synthase subunit HisH: hisH (MUS_3828).
6. D-erythro-1-(Imidazol-4-yl)glycerol 3-phosphate => 3-(Imidazol-4-yl)-2-oxopropyl phosphate. D-erythro-1-(Imidazol-4-yl)glycerol 3-phosphate <=> 3-(Imidazol-4-yl)-2-oxopropyl phosphate + H2O (R03457, EC 4.2.1.19). Catalysed by imidazoleglycerol-phosphate dehydratase: hisB (MUS_3829).
7. 3-(Imidazol-4-yl)-2-oxopropyl phosphate <=> L-Histidinol phosphate. L-Histidinol phosphate + 2-Oxoglutarate <=> 3-(Imidazol-4-yl)-2-oxopropyl phosphate + L-Glutamate (R03243, EC 2.6.1.9). Catalysed by histidinol-phosphate aminotransferase: hisC (MUS_2508).
8. L-Histidinol phosphate => L-Histidinol. L-Histidinol phosphate + H2O <=> L-Histidinol + Orthophosphate (R03013, EC 3.1.3.15). Catalysed by histidinol-phosphatase (PHP family): hisJ (MUS_3233).
9. L-Histidinol => L-Histidinal. L-Histidinol + NAD+ <=> L-Histidinal + NADH + H+ (R03012, EC 1.1.1.23). Catalysed by histidinol dehydrogenase: hisD (MUS_3830).
10. L-Histidinal => L-Histidine. L-Histidinal + H2O + NAD+ <=> L-Histidine + NADH + H+ (R01163, EC 1.1.1.23). Catalysed by histidinol dehydrogenase: hisD.

## Reaction sequence 2 (genes listed for only part of it)
1. L-Histidine => Urocanate. L-Histidine <=> Urocanate + Ammonia (R01168, EC 4.3.1.3). Catalysed by histidine ammonia-lyase: hutH (MUS_4328).
2. Urocanate => 4-Imidazolone-5-propanoate. 4-Imidazolone-5-propanoate <=> Urocanate + H2O (R02914, EC 4.2.1.49). Catalysed by urocanate hydratase: hutU (MUS_4329).
3. 4-Imidazolone-5-propanoate => N-Formimino-L-glutamate. 4-Imidazolone-5-propanoate + H2O <=> N-Formimino-L-glutamate (R02288, EC 3.5.2.7). Catalysed by imidazolonepropionase: hutI (MUS_4330).
4. N-Formimino-L-glutamate => N-Formyl-L-glutamate. Reaction R02286. No gene is listed for this step.
5. N-Formyl-L-glutamate => L-Glutamate. Reaction R00525. No gene is listed for this step.
- Alternative to steps 4-5: N-Formimino-L-glutamate => L-Glutamate. N-Formimino-L-glutamate + H2O <=> L-Glutamate + Formamide (R02285, EC 3.5.3.8). Catalysed by formiminoglutamase: hutG (MUS_4331).

## Further reactions
- Imidazole-4-acetaldehyde => Imidazole-4-acetate. Imidazole-4-acetaldehyde + NAD+ + H2O <=> Imidazole-4-acetate + NADH + H+ (R04065, EC 1.2.1.3). Catalysed by aldehyde dehydrogenase (NAD+): dhaS (MUS_2280), ywdH (MUS_3240), aldX (MUS_4381).

## Compounds on the reference map, across all species
L-Glutamate; 2-Oxoglutarate; L-Aspartate; 5-Phospho-alpha-D-ribose 1-diphosphate; L-Histidine; Carnosine; Histamine; N-Formimino-L-glutamate; Urocanate; L-Histidinol; N-Formyl-L-aspartate; N-Formyl-L-glutamate; L-Histidinol phosphate; N(pi)-Methyl-L-histidine; beta-Alanyl-N(pi)-methyl-L-histidine; 3-(Imidazol-4-yl)-2-oxopropyl phosphate; L-Histidinal; 1-(5-Phospho-D-ribosyl)-ATP; Phosphoribosyl-AMP; Imidazole-4-acetate; Imidazol-5-yl-pyruvate; N-Formimino-L-aspartate; 4-Imidazolone-5-propanoate; 1-(5-Phosphoribosyl)imidazole-4-acetate; D-erythro-1-(Imidazol-4-yl)glycerol 3-phosphate; 1-(5'-Phosphoribosyl)-5-amino-4-imidazolecarboxamide; 5-(5-Phospho-D-ribosylaminoformimino)-1-(5-phosphoribosyl)-imidazole-4-carboxamide; N-(5'-Phospho-D-1'-ribulosylformimino)-5-amino-1-(5''-phospho-D-ribosyl)-4-imidazolecarboxamide; N-Methylhistamine; Imidazole-4-acetaldehyde; (1-Ribosylimidazole)-4-acetate; 4-Imidazolone-5-acetate; 4-(beta-Acetylaminoethyl)imidazole; Hydantoin-5-propionate; Imidazole lactate; Ergothioneine; Thiourocanic acid; 4-Oxoglutaramate; Hercynine; Methylimidazole acetaldehyde; Methylimidazoleacetic acid; N-Carbamyl-L-glutamate; Isoglutamine; Formylisoglutamine; Dihydrourocanate; S-(Hercyn-2-yl)-L-cysteine S-oxide; gamma-L-Glutamyl-S-(hercyn-2-yl)-L-cysteine S-oxide

The pathway described above: Histidine metabolism - Bacillus velezensis YAU B9601-Y2
KEGG pathway bqy00340
Class: Metabolism > Amino acid metabolism

## Modules complete in this genome
- Histidine biosynthesis, PRPP => histidine (M00026)
- Histidine degradation, histidine => N-formiminoglutamate => glutamate (M00045)

## Related pathways
- Pentose phosphate pathway; Purine metabolism; Alanine, aspartate and glutamate metabolism
